One subsystem of EMBL GEMs Lysinibacillus massiliensis 4400831 CIP 108448 CCUG 49529, a genome-scale metabolic model of Lysinibacillus massiliensis 4400831 CIP 108448 CCUG 49529: 7 reactions and 7 genes.
The model file names no subsystems; reactions are grouped by the subsystem or pathway that their identifiers have in BiGG, VMH, KEGG or MetaCyc, so a group may be only a fragment of its pathway.

1. Allantoate amidinohydrolase  reversible, EC 3.5.3.4
   Allantoate + H2O <=> (-)-Ureidoglycolate + Urea  (cytosol)
   Genes: WP_036174099.1

2. Histidinol-phosphatase, EC 3.1.3.15
   H2O + L-Histidinol phosphate => L-Histidinol + Phosphate  (cytosol)
   Genes: WP_036174801.1

3. Histidinol dehydrogenase, EC 1.1.1.23
   H2O + L-Histidinol + 2 NAD+ => 3 H+ + L-Histidine + 2 NADH  (cytosol)
   Genes: WP_036175725.1

4. 1-(5-phosphoribosyl)-5-[(5-phosphoribosylamino)methylideneamino)imidazole-4-carboxamide isomerase, EC 5.3.1.16
   1-(5-Phosphoribosyl)-5-[(5-phosphoribosylamino)methylideneamino]imidazole-4-carboxamide <=> 5-[(5-phospho-1-deoxyribulos-1-ylamino)methylideneamino]-1-(5-phosphoribosyl)imidazole-4-carboxamide  (cytosol)
   Genes: WP_036180341.1

5. Phosphoribosylpyrophosphate synthetase, EC 2.7.6.1
   ATP + Alpha-D-Ribose 5-phosphate <=> AMP + H+ + 5-Phospho-alpha-D-ribose 1-diphosphate  (cytosol)
   Genes: WP_036180577.1

6. ATP phosphoribosyltransferase, EC 2.4.2.17
   ATP + 5-Phospho-alpha-D-ribose 1-diphosphate => Diphosphate + 1-(5-Phosphoribosyl)-ATP  (cytosol)
   Genes: WP_036175728.1

7. Phosphoribosyl-ATP pyrophosphatase, EC 3.6.1.31
   H2O + 1-(5-Phosphoribosyl)-ATP => H+ + Diphosphate + 1-(5-Phosphoribosyl)-AMP  (cytosol)
   Genes: WP_036175713.1

Genes: WP_036174099.1, WP_036175728.1, WP_036175725.1, WP_036174801.1, WP_036175713.1, WP_036180341.1, WP_036180577.1

Subsystem: Histidine metabolism